# scatter factor/hepatocyte growth factor signaling pathway

Organism: Ictidomys tridecemlineatus
Source: Rat Genome Database Pathway Ontology annotations
Evidence codes: ISO sequence orthology

Scatter factor/hepatocyte growth factor signaling impacts on various biological processes such as proliferation and survival, morphogenesis and motility. SF/HGF and its receptor c-Met have also been implicated in tumor growth and angiogenesis.

Genes annotated directly (11):
- Ptpn11 (protein tyrosine phosphatase non-receptor type 11): ISO PMID:14685170
- Shc1 (SHC adaptor protein 1): ISO PMID:14685170
- Grb2 (growth factor receptor bound protein 2): ISO PMID:14685170
- Crkl (CRK like proto-oncogene, adaptor protein): ISO PMID:14685170
- Pik3r1 (phosphoinositide-3-kinase regulatory subunit 1): ISO PMID:14685170
- Hgf (hepatocyte growth factor): ISO PMID:14685170
- Gab1 (GRB2 associated binding protein 1): ISO PMID:14685170
- Cbl (Cbl proto-oncogene): ISO PMID:18175071
- Plcg1 (phospholipase C gamma 1): ISO PMID:14685170
- Met (MET proto-oncogene, receptor tyrosine kinase): ISO PMID:14685170; ISO PMID:17065554
- Src (SRC proto-oncogene, non-receptor tyrosine kinase): ISO PMID:14685170

Identifier: PW:0000578
Parent terms: is a growth factor signaling pathway
Child terms with annotated genes: altered scatter factor/hepatocyte growth factor signaling pathway (1)
